L-arginine biosynthesis in Streptomonospora alba

Class: Amino-acid biosynthesis. Proteins placed by automatic annotation (unreviewed entries).

Sub-pathway: N(2)-acetyl-L-ornithine from L-glutamate
Step 1 of 4: amino-acid N-acetyltransferase (EC 2.3.1.1); glutamate N-acetyltransferase (EC 2.3.1.35). Genes: argJ (LP52_19515, A0A0C2JKF7)
  L-glutamate + acetyl-CoA = N-acetyl-L-glutamate + CoA + H(+) [RHEA:24292]
  N(2)-acetyl-L-ornithine + L-glutamate = N-acetyl-L-glutamate + L-ornithine [RHEA:15349]
Step 2 of 4: acetylglutamate kinase (EC 2.7.2.8). Genes: argB (LP52_19520, A0A0C2FE42)
  N-acetyl-L-glutamate + ATP = N-acetyl-L-glutamyl 5-phosphate + ADP [RHEA:14629]
Step 3 of 4: N-acetyl-gamma-glutamyl-phosphate reductase (EC 1.2.1.38). Genes: argC (LP52_19510, A0A0C2J7M1)
  N-acetyl-L-glutamate 5-semialdehyde + phosphate + NADP(+) = N-acetyl-L-glutamyl 5-phosphate + NADPH + H(+) [RHEA:21588]
Step 4 of 4: acetylornithine transaminase (EC 2.6.1.11). Genes: argD (LP52_19525, A0A0C2G292)
  N(2)-acetyl-L-ornithine + 2-oxoglutarate = N-acetyl-L-glutamate 5-semialdehyde + L-glutamate [RHEA:18049]

Sub-pathway: carbamoyl phosphate from bicarbonate
Step 1 of 1: carbamoyl-phosphate synthase (glutamine-hydrolyzing) (EC 6.3.5.5). Genes: carA (LP52_12185, A0A0C2JII0)
  hydrogencarbonate + L-glutamine + 2 ATP + H2O = carbamoyl phosphate + L-glutamate + 2 ADP + phosphate + 2 H(+) [RHEA:18633]
  L-glutamine + H2O = L-glutamate + NH4(+) [RHEA:15889]
Step 1 of 1: carbamoyl-phosphate synthase (glutamine-hydrolyzing) (EC 6.3.5.5); carbamoyl-phosphate synthase (ammonia) (EC 6.3.4.16). Genes: carB (LP52_12180, A0A0C2FHF3)
  hydrogencarbonate + L-glutamine + 2 ATP + H2O = carbamoyl phosphate + L-glutamate + 2 ADP + phosphate + 2 H(+) [RHEA:18633]
  hydrogencarbonate + NH4(+) + 2 ATP = carbamoyl phosphate + 2 ADP + phosphate + 2 H(+) [RHEA:18029]

Sub-pathway: L-arginine from L-ornithine and carbamoyl phosphate
Step 2 of 3: argininosuccinate synthase (EC 6.3.4.5). Genes: argG (LP52_19540, A0A0C2J7M3)
  L-citrulline + L-aspartate + ATP = 2-(N(omega)-L-arginino)succinate + AMP + diphosphate + H(+) [RHEA:10932]
Step 3 of 3: argininosuccinate lyase (EC 4.3.2.1). Genes: argH (LP52_19545, A0A0C2JKG2)
  2-(N(omega)-L-arginino)succinate = fumarate + L-arginine [RHEA:24020]

Not placed at a step:
Other members. Genes: argR (LP52_19535, A0A0C2JEU9)
